A KEGG organism pathway
Organism: Macrobrachium nipponense (oriental river prawn) (Eukaryotes > Animals > other Arthropods > Crustaceans)
Genes are placed on KEGG's reference pathway by orthology. The organism may not use every step.

[Reactions]
OPC8-CoA => trans-2-Enoyl-OPC8-CoA. OPC8-CoA + FAD <=> trans-2-Enoyl-OPC8-CoA + FADH2 (R07888, EC 1.3.3.6). Catalysed by acyl-CoA oxidase: 135209180, 135209181, 135211991, 135212067, 135212213.
OPC6-CoA => trans-2-Enoyl-OPC6-CoA. OPC6-CoA + FAD <=> trans-2-Enoyl-OPC6-CoA + FADH2 (R07892, EC 1.3.3.6). Catalysed by acyl-CoA oxidase: 135209180, 135209181, 135211991, 135212067, 135212213.
OPC4-CoA => trans-2-Enoyl-OPC4-CoA. OPC4-CoA + FAD <=> trans-2-Enoyl-OPC4-CoA + FADH2 (R07896, EC 1.3.3.6). Catalysed by acyl-CoA oxidase: 135209180, 135209181, 135211991, 135212067, 135212213.
Phosphatidylcholine => (9Z,12Z,15Z)-Octadecatrienoic acid. Phosphatidylcholine + H2O <=> 1-Acyl-sn-glycero-3-phosphocholine + (9Z,12Z,15Z)-Octadecatrienoic acid (R07859, EC 3.1.1.4). Catalysed by secretory phospholipase A2: GXIVsPLA2 (135202932), 135204290, 135220639, 135207342, 135224496, 135197795; cytosolic phospholipase A2: 135215626; calcium-independent phospholipase A2: 135204591, 135204774, 135225270.

Name of this pathway: alpha-Linolenic acid metabolism - Macrobrachium nipponense (oriental river prawn)
KEGG pathway mnz00592
Class: Metabolism > Lipid metabolism
